A KEGG organism pathway
Organism: Keratinibaculum paraultunense (Prokaryotes > Bacteria > other Bacillota > Keratinibaculum)
Projected from a reference pathway through KEGG orthologs, so not all of it need apply to this organism.

## Reactions
  L-Glutamine => Carbamoyl phosphate. 2 ATP + L-Glutamine + HCO3- + H2O <=> 2 ADP + Orthophosphate + L-Glutamate + Carbamoyl phosphate (R00575, EC 6.3.5.5). Catalysed by carbamoyl-phosphate synthase large subunit: JL105_08025.
  L-Arginine => L-Ornithine + Urea. L-Arginine + H2O <=> L-Ornithine + Urea (R00551, EC 3.5.3.1). Catalysed by arginase: rocF (JL105_01180).
  L-Glutamate <=> Ammonia. L-Glutamate + NAD+ + H2O <=> 2-Oxoglutarate + Ammonia + NADH + H+ (R00243, EC 1.4.1.2). Catalysed by glutamate dehydrogenase: JL105_01915.
  Ammonia <=> Carbamoyl phosphate. ATP + Ammonia + HCO3- <=> ADP + Carbamoyl phosphate + H2O (R00150, EC 2.7.2.2). Catalysed by carbamate kinase: arcC (JL105_04120).
  L-Glutamine => Ammonia. L-Glutamine + H2O <=> L-Glutamate + Ammonia (R00256, EC 3.5.1.2, 6.3.5.5). Catalysed by glutaminase: glsA (JL105_07265); carbamoyl-phosphate synthase large subunit: JL105_08025.
  2-Oxoglutarate => L-Glutamate. L-Aspartate + 2-Oxoglutarate <=> Oxaloacetate + L-Glutamate (R00355, EC 2.6.1.1). Catalysed by aspartate aminotransferase: JL105_05080.

This pathway is Arginine biosynthesis - Keratinibaculum paraultunense.
KEGG pathway kpar00220
Class: Metabolism > Amino acid metabolism
